Organism: Eragrostis curvula
Source: MapMan bin assignment (PLAZA 5.0)

Phosphoenolpyruvate (PEP) carboxylase activity (14):
EJB05_49244 EJB05_19285 EJB05_32917 EJB05_20718 EJB05_41160 EJB05_54144 EJB05_31932 EJB05_19286 EJB05_42558 EJB05_54643 EJB05_16913 EJB05_25025 EJB05_42578 EJB05_38730

NAD-dependent malate dehydrogenase (3):
EJB05_21995, EJB05_38471, EJB05_53119

MapMan bin: Photosynthesis > CAM/C4 photosynthesis
Identifier: 1.4
Parent bin: Photosynthesis
Child terms with annotated genes: Photosynthesis > CAM/C4 photosynthesis > phosphoenolpyruvate (PEP) carboxylase activity (14); Photosynthesis > CAM/C4 photosynthesis > NAD-dependent malate dehydrogenase (3)
